A KEGG organism pathway
Organism: Nonomuraea coxensis (Prokaryotes > Bacteria > Actinomycetota > Nonomuraea)
The steps and any description are KEGG's general ones. This genome's genes are matched to them by orthology.

Reaction sequence 1:
Step 1: L-Aspartate => 4-Phospho-L-aspartate. ATP + L-Aspartate <=> ADP + 4-Phospho-L-aspartate (R00480, EC 2.7.2.4). Catalysed by aspartate kinase: ask (Nocox_42100).
Step 2: 4-Phospho-L-aspartate => L-Aspartate 4-semialdehyde. L-Aspartate 4-semialdehyde + Orthophosphate + NADP+ <=> 4-Phospho-L-aspartate + NADPH + H+ (R02291, EC 1.2.1.11). Catalysed by aspartate-semialdehyde dehydrogenase: asd (Nocox_42095).
Step 3: L-Aspartate 4-semialdehyde <=> L-Homoserine. L-Homoserine + NAD+ <=> L-Aspartate 4-semialdehyde + NADH + H+ (R01773, EC 1.1.1.3). Catalysed by homoserine dehydrogenase: hom (Nocox_07905). Alternatively: L-Homoserine + NADP+ <=> L-Aspartate 4-semialdehyde + NADPH + H+ (R01775, EC 1.1.1.3). Catalysed by homoserine dehydrogenase: hom.
Step 4: L-Homoserine => O-Phospho-L-homoserine. ATP + L-Homoserine <=> ADP + O-Phospho-L-homoserine (R01771, EC 2.7.1.39). Catalysed by homoserine kinase: thrB1 (Nocox_07930).
Step 5: O-Phospho-L-homoserine => L-Threonine. O-Phospho-L-homoserine + H2O <=> L-Threonine + Orthophosphate (R01466, EC 4.2.3.1). Catalysed by threonine synthase: thrC1 (Nocox_02995), thrC2 (Nocox_07925), thrC3 (Nocox_39100).

Reaction sequence 2:
Step 1: 3-Phospho-D-glycerate <=> 3-Phosphonooxypyruvate. 3-Phospho-D-glycerate + NAD+ <=> 3-Phosphonooxypyruvate + NADH + H+ (R01513, EC 1.1.1.95). Catalysed by D-3-phosphoglycerate dehydrogenase / 2-oxoglutarate reductase: yoaD (Nocox_34725), serA2 (Nocox_35115), hprA3 (Nocox_42035).
Step 2: 3-Phosphonooxypyruvate <=> O-Phospho-L-serine. O-Phospho-L-serine + 2-Oxoglutarate <=> 3-Phosphonooxypyruvate + L-Glutamate (R04173, EC 2.6.1.52). Catalysed by phosphoserine aminotransferase: serC (Nocox_03965).
Step 3: O-Phospho-L-serine => L-Serine. O-Phospho-L-serine + H2O <=> L-Serine + Orthophosphate (R00582, EC 3.1.3.3). Catalysed by phosphoserine phosphatase: serB1 (Nocox_01740).

Reaction sequence 3:
Step 1: Choline => Betaine aldehyde. Choline + Acceptor <=> Betaine aldehyde + Reduced acceptor (R01025, EC 1.1.99.1). Catalysed by choline dehydrogenase: betA (Nocox_08610).
Step 2: Betaine aldehyde => Betaine. Betaine aldehyde + NAD+ + H2O <=> Betaine + NADH + 2 H+ (R02565, EC 1.2.1.8). Catalysed by betaine-aldehyde dehydrogenase: prr1 (Nocox_08695), prr2 (Nocox_09080). Alternatively: Betaine aldehyde + NADP+ + H2O <=> Betaine + NADPH + 2 H+ (R02566, EC 1.2.1.8). Catalysed by betaine-aldehyde dehydrogenase: prr1, prr2.

Reaction sequence 4:
Step 1: Glycine + Lipoylprotein <=> [Protein]-S8-aminomethyldihydrolipoyllysine + CO2 (R03425, EC 1.4.4.2). Catalysed by glycine cleavage system P protein (glycine dehydrogenase): gcvP (Nocox_18920).
Step 2: [Protein]-S8-aminomethyldihydrolipoyllysine + Tetrahydrofolate <=> Dihydrolipoylprotein + 5,10-Methylenetetrahydrofolate + Ammonia (R04125, EC 2.1.2.10). Catalysed by glycine cleavage system T protein (aminomethyltransferase): gcvT1 (Nocox_08430).
Step 3: Dihydrolipoylprotein => Lipoylprotein. Dihydrolipoylprotein + NAD+ <=> Lipoylprotein + NADH + H+ (R03815, EC 1.8.1.4). Catalysed by dihydrolipoyl dehydrogenase: pdhD (Nocox_14470), lpdC (Nocox_39505).
Step 4: From the substrate of step 2: Glycine + Tetrahydrofolate => Ammonia + 5,10-Methylenetetrahydrofolate. Glycine + Tetrahydrofolate + NAD+ <=> 5,10-Methylenetetrahydrofolate + Ammonia + CO2 + NADH + H+ (R01221, EC 1.4.1.27). Catalysed by glycine cleavage system P protein (glycine dehydrogenase): gcvP; dihydrolipoyl dehydrogenase: pdhD, lpdC; glycine cleavage system T protein (aminomethyltransferase): gcvT1; glycine cleavage system H protein: gcvH (Nocox_08425).

Reaction sequence 5 (genes listed for only part of it):
Step 1: Betaine => N,N-Dimethylglycine. Reaction R13016. No gene is listed for this step.
Step 2: N,N-Dimethylglycine => Sarcosine. N,N-Dimethylglycine + Tetrahydrofolate + Oxygen <=> Sarcosine + 5,10-Methylenetetrahydrofolate + Hydrogen peroxide (R01564, EC 1.5.3.10). Catalysed by dimethylglycine oxidase: mlr2 (Nocox_10415).
Step 3: Sarcosine => Glycine. Sarcosine + H2O + Oxygen <=> Glycine + Formaldehyde + Hydrogen peroxide (R00610, EC 1.5.3.1). Catalysed by sarcosine oxidase, subunit alpha: gcvT2 (Nocox_10400); sarcosine oxidase, subunit beta: soxB (Nocox_10410); sarcosine oxidase, subunit delta: Nocox_10405. Alternatively: Sarcosine + Tetrahydrofolate + Oxygen <=> Glycine + 5,10-Methylenetetrahydrofolate + Hydrogen peroxide (R12967, EC 1.5.3.24). Catalysed by sarcosine oxidase, subunit alpha: gcvT2; sarcosine oxidase, subunit beta: soxB; sarcosine oxidase, subunit delta: Nocox_10405.
Step 4: Glycine <=> L-Serine. 5,10-Methylenetetrahydrofolate + Glycine + H2O <=> Tetrahydrofolate + L-Serine (R00945, EC 2.1.2.1). Catalysed by glycine hydroxymethyltransferase: glyA1 (Nocox_07975), glyA2 (Nocox_29755).
Step 5: L-Serine => Pyruvate. L-Serine <=> Pyruvate + Ammonia (R00220, EC 4.3.1.17, 4.3.1.19). Catalysed by L-serine dehydratase: sdaB (Nocox_08420); threonine dehydratase: psdht (Nocox_14200).

Further reactions:
- L-Serine + L-Homocysteine => L-Cystathionine. L-Serine + L-Homocysteine <=> L-Cystathionine + H2O (R01290, EC 4.2.1.22). Catalysed by cystathionine beta-synthase: cbs (Nocox_37355).
- L-Threonine <=> Glycine. L-Threonine <=> Glycine + Acetaldehyde (R00751, EC 4.1.2.48). Catalysed by threonine aldolase: ltaE1 (Nocox_14030), ltaA (Nocox_20015), ltaE2 (Nocox_42465).
- Glycine <=> L-2-Amino-3-oxobutanoic acid. Acetyl-CoA + Glycine <=> CoA + L-2-Amino-3-oxobutanoic acid (R00371, EC 2.3.1.29). Catalysed by glycine C-acetyltransferase: kbl (Nocox_38905).
- Aminoacetone => Methylglyoxal. Aminoacetone + H2O + Oxygen <=> Methylglyoxal + Ammonia + Hydrogen peroxide (R02529, EC 1.4.3.4). Catalysed by monoamine oxidase: rebO (Nocox_35350).
- Glycine <=> L-Allothreonine. L-Allothreonine <=> Glycine + Acetaldehyde (R06171, EC 4.1.2.48). Catalysed by threonine aldolase: ltaE1, ltaA, ltaE2.
- L-Threonine => 2-Oxobutanoate. L-Threonine <=> 2-Oxobutanoate + Ammonia (R00996, EC 4.3.1.19). Catalysed by threonine dehydratase: psdht.
- L-Threonine => L-2-Amino-3-oxobutanoic acid. L-Threonine + NAD+ <=> L-2-Amino-3-oxobutanoic acid + NADH + H+ (R01465, EC 1.1.1.103). Catalysed by threonine 3-dehydrogenase: tdh4 (Nocox_38900).
- L-Serine => L-Cysteine. L-Serine + Hydrogen sulfide <=> L-Cysteine + H2O (R00891, EC 4.2.1.22). Catalysed by cystathionine beta-synthase: cbs.
- L-Serine => Phosphatidylserine. CDP-diacylglycerol + L-Serine <=> CMP + Phosphatidylserine (R01800, EC 2.7.8.8). Catalysed by CDP-diacylglycerol---serine O-phosphatidyltransferase: Nocox_27020.
- L-Serine => L-Tryptophan. L-Serine + Indoleglycerol phosphate <=> L-Tryptophan + D-Glyceraldehyde 3-phosphate + H2O (R02722, EC 4.2.1.20). Catalysed by tryptophan synthase alpha chain: trpA1 (Nocox_15665), trpA2 (Nocox_22565); tryptophan synthase beta chain: trpB1 (Nocox_15660), trpB2 (Nocox_22560); tryptophan synthase beta chain: trpB3 (Nocox_32080).
- D-Glycerate => 2-Phospho-D-glycerate. D-Glycerate + ATP <=> 2-Phospho-D-glycerate + ADP (R08572, EC 2.7.1.165). Catalysed by glycerate 2-kinase: glxK (Nocox_14950).
- 2-Phospho-D-glycerate <=> 3-Phospho-D-glycerate (R01518, EC 5.4.2.11). Catalysed by 2,3-bisphosphoglycerate-dependent phosphoglycerate mutase: gpmA2 (Nocox_03710).

Name of this pathway: Glycine, serine and threonine metabolism - Nonomuraea coxensis
KEGG pathway ncx00260
Class: Metabolism > Amino acid metabolism

Modules complete in this genome:
- Serine biosynthesis, glycerate-3P => serine (M00020)
- Threonine biosynthesis, aspartate => homoserine => threonine (M00018)
- Betaine biosynthesis, choline => betaine (M00555)
- Glycine cleavage system (M00621)
